One subsystem of Gut microbiome atlas model msp_0957, a genome-scale metabolic model of unclassified Ruminococcaceae (metagenomic species pangenome msp_0957): 12 reactions.
The model file names no subsystems; reactions are grouped by the subsystem or pathway that their identifiers have in BiGG, VMH, KEGG or MetaCyc, so a group may be only a fragment of its pathway.

1. sn-Glycero-3-phosphocholine glycerophosphohydrolase, EC 3.1.4.2, 3.1.4.46
   H2O + Glycerophosphocholine -> Glycerol-3-phosphate + Choline  (cytosol)

2. sn-Glycerol-3-phosphate:(acceptor) 2-oxidoreductase, EC 1.1.99.5
   FAD + Glycerol-3-phosphate <-> Glycerone-phosphate + FADH2  (cytosol)

3. sn-Glycerol-3-phosphate:NAD+ 2-oxidoreductase, EC 1.1.1.8, 1.1.1.94, 1.1.1.261
   NADH + H+ + Glycerone-phosphate -> NAD + Glycerol-3-phosphate  (cytosol)

4. CDPdiacylglycerol:sn-glycerol-3-phosphate 3-phosphatidyltransferase, EC 2.7.8.5
   Glycerol-3-phosphate + CDP-diacylglycerol -> CMP + Phosphatidylglycerophosphate  (cytosol)

5. sn-Glycerol-3-phosphate:NADP+ 2-oxidoreductase, EC 1.1.1.261, 1.1.1.94
   NADPH + H+ + Glycerone-phosphate -> NADP + Glycerol-3-phosphate  (cytosol)

6. sn-Glycero-3-phosphoethanolamine glycerophosphohydrolase, EC 3.1.4.2, 3.1.4.46
   H2O + Glycerophosphoethanolamine -> Glycerol-3-phosphate + Aminoethanol  (cytosol)

7. CTP:phosphatidate cytidyltransferase, EC 2.7.7.41
   CTP + 1,2-diacyl-sn-glycerol 3-phosphate <-> PPi + CDP-diacylglycerol  (cytosol)

8. rxn06081, EC 2.7.8.-
   CDP-diacylglycerol + Phosphatidylglycerol -> CMP + Cardiolipin  (cytosol)

9. Phsophatidyl-L-serine carboxy-lyase, EC 4.1.1.65
   H+ + ps_BS -> CO2 + Phosphatidylethanolamine  (cytosol)

10. S-Adenosyl-L-methionine:phosphatidylethanolamine N-methyltransferase, EC 2.1.1.17
   S-Adenosyl-L-methionine + Phosphatidylethanolamine -> S-Adenosyl-homocysteine + H+ + Phosphatidyl-N-methylethanolamine  (cytosol)

11. S-Adenosyl-L-methionine:phosphatidyl-N-methylethanolamine, EC 2.1.1.71
   S-Adenosyl-homocysteine + H+ + Lecithin -> S-Adenosyl-L-methionine + Phosphatidyl-N-dimethylethanolamine  (cytosol)

12. S-Adenosyl-L-methionine:phosphatidyl-N-methylethanolamine, EC 2.1.1.71
   S-Adenosyl-L-methionine + Phosphatidyl-N-methylethanolamine <-> S-Adenosyl-homocysteine + Phosphatidyl-N-dimethylethanolamine  (cytosol)

Subsystem: Glycerophospholipid metabolism